# Carbon fixation pathways in prokaryotes - Sinorhizobium prairiense
KEGG pathway spre00720
Organism: Sinorhizobium prairiense (Prokaryotes > Bacteria > Alphaproteobacteria > Sinorhizobium)
Derived from the reference map by orthology, which does not show that the pathway is active here.
Only part of this genome's gene assignments is listed here.
Class: Metabolism > Energy metabolism

Carbon fixation is an important pathway for autotrophs living in various environments. Plants and cyanobacteria fix CO2 as organic compounds using solar energy mainly by the reductive pentose phosphate cycle (also called Calvin cycle, Calvin-Benson cycle, or Calvin-Benson-Bassham cycle). There are, at least, five additional carbon fixation pathways known to exist in autotrophic bacteria and archaea, which differ in reducing compounds, energy source, and oxygen sensitivity of enzymes. (i) The reductive citric acid cycle (Arnon-Buchanan cycle) is found in microaerophiles and anaerobes, such as green sulfur bacteria. In one complete turn of this cycle, four molecules of CO2 are fixed by the enzymes that are sensitive to oxygen, resulting in the production of one molecule of oxaloacetate, which is itself an intermediate of the cycle. (ii) The reductive acetyl-CoA pathway (Wood-Ljungdahl pathway) is found in strictly anaerobic bacteria and archaea (Proteobacteria, Planctomycetes, Spirochaetes, and Euryarchaeota), some of which are methane-forming. A bifunctional enzyme, carbon monoxide dehydrogenase/acetyl-CoA synthase, catalyzes the reactions from CO2 to CO and from CO2 to a methyl group, and then to generate acetyl-CoA. (iii) The 3-hydroxypropionate bicycle is found in some green non-sulphur bacteria of the family Chloroflexaceae. In one complete turn of this bicycle, three molecules of bicarbonate are converted into one molecule of pyruvate. In addition, this bicycle provides the secondary benefit of useful intermediates for biosynthesis: acetyl-CoA, glyoxylate, and succinyl-CoA. (iv) The hydroxypropionate-hydroxybutyrate cycle is found in aerobic Crenarchaeota, Acidianus, Metallosphaera, and Sulfolobales. Some of the intermediates and the carboxylation reactions are the same as in the 3-hydroxypropionate bicycle. One complete turn of this cycle generates two molecules of acetyl-CoA, one of which is reutilized in the the cycle and the other is removed for cell material biosynthesis. (v) The dicarboxylate-hydroxybutyrate cycle was named after its intermediates: succinate (a kind of dicarboxylate) and hydroxybutyrate. This cycle has been found only in Ignicoccus hospitals, a strictly anaerobic hyperthermophilic archaea. Recent genome study suggests that this cycle may exist in Desulfurococcales (to which Ignicoccus belongs) and Thermoproteales (a taxon close to the origin of archaea). The first half of the cycle, from acetyl-CoA to succinate-CoA, corresponds to the reductive citric acid cycle and the latter half of the cycle, from succinate-CoA to two molecules of acetyl-CoA, corresponds to the hydroxypropionate-hydroxybutyrate cycle.

Reactions:
* Acetyl-CoA => Malonyl-CoA. ATP + Acetyl-CoA + HCO3- <=> ADP + Orthophosphate + Malonyl-CoA (R00742, EC 6.4.1.2). Catalysed by acetyl-CoA carboxylase carboxyl transferase subunit beta: accD (N0Q91_17770); acetyl-CoA carboxylase biotin carboxyl carrier protein: accB (N0Q91_11170).
* (R)-Methylmalonyl-CoA <=> Succinyl-CoA (R00833, EC 5.4.99.2). Catalysed by methylmalonyl-CoA mutase: scpA (N0Q91_25095).
* Succinate <=> Fumarate. Quinone + Succinate <=> Hydroquinone + Fumarate (R02164, EC 1.3.5.1). Catalysed by succinate dehydrogenase flavoprotein subunit: sdhA (N0Q91_19100); succinate dehydrogenase membrane anchor subunit: sdhD (N0Q91_19095).
* L-Malyl-CoA <=> Acetyl-CoA + Glyoxylate (R00473, EC 4.1.3.24). Catalysed by malyl-CoA/(S)-citramalyl-CoA lyase: N0Q91_22890.
* Propanoyl-CoA => L-erythro-3-Methylmalyl-CoA. Propanoyl-CoA + Glyoxylate <=> L-erythro-3-Methylmalyl-CoA (R00934, EC 4.1.3.24). Catalysed by malyl-CoA/(S)-citramalyl-CoA lyase: N0Q91_22890.
* (3S)-Citramalyl-CoA <=> Acetyl-CoA + Pyruvate (R00237, EC 4.1.3.25). Catalysed by malyl-CoA/(S)-citramalyl-CoA lyase: N0Q91_22890.
* Pyruvate => Phosphoenolpyruvate. ATP + Pyruvate + Orthophosphate <=> AMP + Phosphoenolpyruvate + Diphosphate (R00206, EC 2.7.9.1). Catalysed by pyruvate, orthophosphate dikinase: ppdK (N0Q91_13245).
* Pyruvate => Oxaloacetate. ATP + Pyruvate + HCO3- <=> ADP + Orthophosphate + Oxaloacetate (R00344, EC 6.4.1.1). Catalysed by pyruvate carboxylase: pyc (N0Q91_18195).
* Oxaloacetate => (S)-Malate. (S)-Malate + NAD+ <=> Oxaloacetate + NADH + H+ (R00342, EC 1.1.1.37). Catalysed by malate dehydrogenase: mdh (N0Q91_19175).
* Succinate => Succinyl-CoA. ATP + Succinate + CoA <=> ADP + Orthophosphate + Succinyl-CoA (R00405, EC 6.2.1.5). Catalysed by succinyl-CoA synthetase alpha subunit: sucD (N0Q91_19185); succinyl-CoA synthetase beta subunit: sucC (N0Q91_19180).
* 10-Formyltetrahydrofolate => 5,10-Methenyltetrahydrofolate. 5,10-Methenyltetrahydrofolate + H2O <=> 10-Formyltetrahydrofolate + H+ (R01655, EC 3.5.4.9). Catalysed by methylenetetrahydrofolate dehydrogenase (NADP+) / methenyltetrahydrofolate cyclohydrolase: folD (N0Q91_14550).
* 5,10-Methenyltetrahydrofolate => 5,10-Methylenetetrahydrofolate. 5,10-Methylenetetrahydrofolate + NADP+ <=> 5,10-Methenyltetrahydrofolate + NADPH (R01220, EC 1.5.1.5). Catalysed by methylenetetrahydrofolate dehydrogenase (NADP+) / methenyltetrahydrofolate cyclohydrolase: folD.
* Acetyl-CoA <=> Acetyl phosphate. Acetyl-CoA + Orthophosphate <=> CoA + Acetyl phosphate (R00230, EC 2.3.1.8). Catalysed by phosphate acetyltransferase: pta (N0Q91_30485).

Modules complete in this genome:
* Phosphate acetyltransferase-acetate kinase pathway, acetyl-CoA => acetate (M00579)
